methyl indole-3-acetate interconversion

Organism: Prunus avium
Source: SweetcherryCyc enzyme list, placed on PMN pathways by enzyme name (computationally predicted pathway/genome database)

Steps:
1. S-adenosyl-L-methionine + (indol-3-yl)acetate => methyl (indol-3-yl)acetate + S-adenosyl-L-homocysteine (EC 2.1.1.278; RXN-9825)
   enzyme: indole-3-acetate carboxyl methyltransferase, encoded by PAV_SC0001293.1_G030.1.BR, PAV_SC0001293.1_G060.1.MK, PAV_SC0001293.1_G090.1.BR, PAV_SC0001582.1_G240.1.BR, PAV_SC0000296.1_G130.1.BR, PAV_CO4012871.1_G010.1.BR, PAV_SC0000029.1_G240.1.BR
   follows step 2
2. methyl (indol-3-yl)acetate + H2O => (indol-3-yl)acetate + methanol (EC 3.1.1.1; RXN0A-10711)
   enzyme: carboxylesterase, encoded by PAV_SC0005787.1_G110.1.MK, PAV_SC0000700.1_G870.1.MK, PAV_SC0000738.1_G240.1.MK, PAV_SC0000072.1_G500.1.MK, PAV_SC0000072.1_G520.1.MK, PAV_SC0000843.1_G010.1.BR, PAV_SC0000843.1_G020.1.MK, PAV_SC0000843.1_G030.1.BR, PAV_SC0000843.1_G140.1.MK, PAV_SC0000843.1_G160.1.MK, PAV_SC0000843.1_G180.1.MK, PAV_SC0000843.1_G190.1.MK, PAV_SC0000848.1_G080.1.MK, PAV_SC0000852.1_G1230.1.BR, PAV_SC0010086.1_G010.1.BR, PAV_SC0010774.1_G020.1.BR, PAV_SC0001015.1_G030.1.MK, PAV_SC0000129.1_G1800.1.MK, PAV_SC0001129.1_G120.1.MK, PAV_SC0001181.1_G680.1.MK, PAV_SC0001301.1_G010.1.BR, PAV_SC0001309.1_G150.1.MK, PAV_SC0001309.1_G160.1.MK, PAV_SC0001405.1_G220.1.BR, PAV_SC0001405.1_G240.1.BR, PAV_SC0001413.1_G250.1.BR, PAV_SC0001413.1_G280.1.BR, PAV_SC0001413.1_G300.1.MK, PAV_SC0001413.1_G310.1.BR, PAV_SC0001413.1_G320.1.BR, PAV_SC0001413.1_G330.1.BR, PAV_SC0001413.1_G360.1.BR, PAV_SC0001413.1_G380.1.BR, PAV_SC0001413.1_G390.1.BR, PAV_SC0001413.1_G400.1.BR, PAV_SC0001413.1_G410.1.BR, PAV_SC0001518.1_G220.1.MK, PAV_SC0001580.1_G440.1.MK, PAV_SC0000289.1_G020.1.BR, PAV_SC0001878.1_G230.1.BR, PAV_SC0001878.1_G250.1.MK, PAV_SC0002095.1_G030.1.BR, PAV_SC0002125.1_G010.1.MK, PAV_SC0000412.1_G060.1.BR, PAV_CO4030643.1_G010.1.BR, PAV_SC0000465.1_G1490.1.MK, PAV_SC0000478.1_G470.1.MK, PAV_SC0002451.1_G340.1.BR, PAV_SC0002451.1_G350.1.BR, PAV_SC0002451.1_G360.1.BR, PAV_SC0002451.1_G370.1.BR, PAV_SC0002479.1_G580.1.MK, PAV_SC0000500.1_G020.1.MK, PAV_SC0002628.1_G010.1.MK, PAV_SC0002628.1_G050.1.MK, PAV_SC0000009.1_G1030.1.MK, PAV_SC0000567.1_G940.1.MK, PAV_SC0003169.1_G020.1.BR, PAV_SC0003169.1_G040.1.BR, PAV_SC0003169.1_G050.1.BR, PAV_SC0003316.1_G030.1.MK, PAV_SC0003468.1_G110.1.MK, PAV_SC0003759.1_G110.1.MK, PAV_SC0000618.1_G250.1.MK, PAV_SC0000040.1_G1160.1.MK
   enzyme: Carboxylesterase, encoded by PAV_SC0000206.1_G500.1.MK, PAV_SC0001582.1_G220.1.MK, PAV_SC0000348.1_G300.1.MK, PAV_SC0000348.1_G500.1.MK, PAV_SC0000348.1_G510.1.BR, PAV_CO4063723.1_G010.1.MK, PAV_SC0004303.1_G150.1.MK

Genes (79): PAV_SC0001293.1_G030.1.BR, PAV_SC0001293.1_G060.1.MK, PAV_SC0001293.1_G090.1.BR, PAV_SC0001582.1_G240.1.BR, PAV_SC0000296.1_G130.1.BR, PAV_CO4012871.1_G010.1.BR, PAV_SC0000029.1_G240.1.BR, PAD4, PAV_SC0000700.1_G870.1.MK, PAV_SC0000738.1_G240.1.MK, PAV_SC0000072.1_G500.1.MK, PAV_SC0000072.1_G520.1.MK, PAV_SC0000843.1_G010.1.BR, PAV_SC0000843.1_G020.1.MK, PAV_SC0000843.1_G030.1.BR, PAV_SC0000843.1_G140.1.MK, PAV_SC0000843.1_G160.1.MK, PAV_SC0000843.1_G180.1.MK, PAV_SC0000843.1_G190.1.MK, PAV_SC0000848.1_G080.1.MK, PAV_SC0000852.1_G1230.1.BR, PAV_SC0010086.1_G010.1.BR, CXE17, PAV_SC0001015.1_G030.1.MK, PAV_SC0000129.1_G1800.1.MK, PAV_SC0001129.1_G120.1.MK, GLIP6, PAV_SC0001301.1_G010.1.BR, PAV_SC0001309.1_G150.1.MK, PAV_SC0001309.1_G160.1.MK, PAV_SC0001405.1_G220.1.BR, PAV_SC0001405.1_G240.1.BR, PAV_SC0000206.1_G500.1.MK, PAV_SC0001413.1_G250.1.BR, PAV_SC0001413.1_G280.1.BR, PAV_SC0001413.1_G300.1.MK, PAV_SC0001413.1_G310.1.BR, PAV_SC0001413.1_G320.1.BR, PAV_SC0001413.1_G330.1.BR, PAV_SC0001413.1_G360.1.BR, PAV_SC0001413.1_G380.1.BR, PAV_SC0001413.1_G390.1.BR, PAV_SC0001413.1_G400.1.BR, PAV_SC0001413.1_G410.1.BR, PAV_SC0001518.1_G220.1.MK, PAV_SC0001580.1_G440.1.MK, MES17, PAV_SC0000289.1_G020.1.BR, PAV_SC0000348.1_G300.1.MK, PAV_SC0000348.1_G500.1.MK, PAV_SC0000348.1_G510.1.BR, PAV_SC0001878.1_G230.1.BR, PAV_SC0001878.1_G250.1.MK, PAV_SC0002095.1_G030.1.BR, PAV_SC0002125.1_G010.1.MK, PAV_SC0000412.1_G060.1.BR, PAV_CO4030643.1_G010.1.BR, PAV_SC0000465.1_G1490.1.MK, PAV_SC0000478.1_G470.1.MK, PAV_SC0002451.1_G340.1.BR, PAV_SC0002451.1_G350.1.BR, PAV_SC0002451.1_G360.1.BR, PAV_SC0002451.1_G370.1.BR, PAV_CO4063723.1_G010.1.MK, PAV_SC0002479.1_G580.1.MK, PAV_SC0000500.1_G020.1.MK, PAV_SC0002628.1_G010.1.MK, PAV_SC0002628.1_G050.1.MK, PAV_SC0000009.1_G1030.1.MK, PAV_SC0000567.1_G940.1.MK, PAV_SC0003169.1_G020.1.BR, PAV_SC0003169.1_G040.1.BR, PAV_SC0003169.1_G050.1.BR, PAV_SC0003316.1_G030.1.MK, PAV_SC0003468.1_G110.1.MK, PAV_SC0003759.1_G110.1.MK, PAV_SC0000618.1_G250.1.MK, PAV_SC0004303.1_G150.1.MK, PAV_SC0000040.1_G1160.1.MK

Identifier: PWY0A-6303
Synonyms: MeIAA interconversion; Methyl IAA biosynthesis; MeIAA biosynthesis
Pathway class: Auxin Biosynthesis
Linked pathways: (indol-3-yl)acetate -> indole-3-acetate biosynthesis II
Evidence in the reference record: experimental
References: PMID 16169896, 18467465, 19369216

Summary (from the reference record of this pathway):
Indole-3-acetic acid (IAA) is an abundant form of the potent phytohormone auxin. It affects many aspects of plant growth and development and also participates in responses to biotic and abiotic stimuli [PMID 15749753, 18541211]. IAA can be conjugated to a number of small molecules, including sugars and amino acids and it can be modified with additional functional groups, including a methyl group. All of these additions, including methylation, can affect the biological activity and biochemical properties of this important hormone [PMID 15749753]. The biological relevance of methyl IAA (MeIAA) is still under investigation. The addition of a methyl group to IAA converts it from an acid to a nonpolar compound and should enable it to cross membranes more easily. [PMID 18467465]. Some experiments suggest that MeIAA is an inactive form of IAA [PMID 18467465]. On the other hand, several studies have shown that the exogenous application of MeIAA can cause auxin-like phenotypic changes in plants, and, in some cases, the phenotypes are even stronger than when IAA is applied directly [PMID 16169896, 17926040]. Therefore, if MeIAA is inactive, this suggests that plants must have adequate levels of MeIAA methylesterase activity to convert exogenously applied MeIAA to IAA. Endogenous MeIAA, like methyl salicylate [PMID 17916738], may be a transport form of the hormone that is moved from its site of production to a site of auxin activity and then transformed into active IAA by methylesterases [PMID 18467465]. MeIAA is difficult to detect in plants [PMID 16169896, 18467465], and this compound only accumulates at very low levels in Arabidopsis [PMID 18367217] however it has been observed in a number of plant species (catalogued in KNApSAcK). In addition, the phenotypic effects caused by changes the levels of IAMT or MES activity in plants argue that this pathway is important for normal plant growth and development [PMID 16169896, 18467465]. Additional work will be needed to clarify the biological role of MeIAA and to identify the taxonomic distribution of this pathway that can reversibly methylate an important regulator of plant growth, development, and environmental response. Please note: Neither MeIAA nor MeIAA methylesterase activity have been experimentally verified in Populus trichocarpa or Picea glauca even though both have active IAA methyltransferases [PMID 17499822, 19369216]. However, it seems likely that the back reaction occurs. Notably, Populus trichocarpa and other Picea species do have predicted proteins with high similarity to the MeIAA methylesterase from Arabidopsis.
